A KEGG organism pathway
Organism: Polynucleobacter corsicus (Prokaryotes > Bacteria > Betaproteobacteria > Polynucleobacter)
Genes are placed on KEGG's reference pathway by orthology. The organism may not use every step.

Interactions and regulation (reference wiring, genes placed by orthology)
* Orthophosphate is linked to phoR (relation type not given).
* phoR activates phoB by phosphorylation.
* phoB induces expression of C2747_04425 [ALP].
* C2747_07170 [glnD] activates glnK.
* glnK activates C2747_05980 [glnL].
* C2747_05980 [glnL] activates ntrC by phosphorylation.
* Nitrogen is linked to C2747_05980 [glnL] and C2747_10440 [ntrY] (relation type not given).
* C2747_10440 [ntrY] activates C2747_10435 [ntrX] by phosphorylation.

Genes
* phoR (C2747_04400): phosphate regulon sensor histidine kinase PhoR [K07636; EC 2.7.13.3]
* phoB (C2747_04395): phosphate regulon transcriptional regulator PhoB [K07657]
* C2747_04425: alkaline phosphatase [K01077; EC 3.1.3.1]
* pstS (C2747_04370): phosphate ABC transporter substrate-binding protein PstS [K02040]
* C2747_07725: DegQ family serine endoprotease [K04771; EC 3.4.21.107]
* C2747_03480: FliA/WhiG family RNA polymerase sigma factor [K02405]
* motA (C2747_03665): flagellar motor stator protein MotA [K02556]
* C2747_02615: tripartite tricarboxylate transporter permease [K07793]
* C2747_08720: tripartite tricarboxylate transporter permease [K07793]
* C2747_08715: tripartite tricarboxylate transporter TctB family protein [K07794]
* C2747_02610: tripartite tricarboxylate transporter TctB family protein [K07794]
* C2747_02605: tripartite tricarboxylate transporter substrate binding protein [K07795]
* C2747_06270: tripartite tricarboxylate transporter substrate binding protein [K07795]
* C2747_09670: COX15/CtaA family protein [K02259; EC 1.17.99.9]
* dnaA (C2747_00005): chromosomal replication initiator protein DnaA [K02313]
* C2747_03240: CoA ester lyase [K01644; EC 4.1.3.34]
* C2747_09100: response regulator transcription factor [K07690]
* C2747_00140: fatty acid desaturase [K10255; EC 1.14.19.23, 1.14.19.45]
* C2747_07170: [protein-PII] uridylyltransferase [K00990; EC 2.7.7.59]
* glnK (C2747_02660): P-II family nitrogen regulator [K04751]
* C2747_05980: PAS domain-containing protein [K07708; EC 2.7.13.3]
* ntrC (C2747_05975): nitrogen regulation protein NR(I) [K07712]
* C2747_10440: HAMP domain-containing protein [K13598; EC 2.7.13.3]
* C2747_10435: response regulator [K13599]
* C2747_05300: acetyl-CoA C-acyltransferase family protein [K00626; EC 2.3.1.9]
* C2747_09185: pilin [K02650]
* C2747_03540: sigma-54-dependent Fis family transcriptional regulator [K10943]
* C2747_04695: amino acid ABC transporter ATP-binding protein [K10004; EC 7.4.2.1]
* C2747_04690: amino acid ABC transporter permease [K10002]
* C2747_04685: amino acid ABC transporter permease [K10003]
* C2747_04680: amino acid ABC transporter substrate-binding protein [K10001]
* C2747_06920: photosynthetic reaction center subunit M [K08929]
* C2747_06925: photosynthetic reaction center subunit L [K08928]
* C2747_06930: light-harvesting protein [K08926]
* C2747_06940: light-harvesting protein [K08927]
* puhA (C2747_06840): photosynthetic reaction center subunit H [K13991]
* petA (C2747_00675): ubiquinol-cytochrome c reductase iron-sulfur subunit [K00411; EC 7.1.1.8]
* C2747_00680: cytochrome bc complex cytochrome b subunit [K00412]
* C2747_00685: cytochrome c1 [K00413]
* C2747_00170: cytochrome c, class I [K08738]
* C2747_04585: cbb3-type cytochrome c oxidase subunit I [K00404; EC 7.1.1.9]
* C2747_04590: cbb3-type cytochrome c oxidase subunit II [K00405]

Compounds on the reference map, across all species
Oxygen; Orthophosphate; L-Glutamate; D-Glucose; Manganese; Oxaloacetate; Zinc cation; Succinate; L-Aspartate; L-Glutamine; Copper; Nitrite; D-Glucose 6-phosphate; Fumarate; (S)-Malate; Citrate; Acetoacetate; CO; Potassium cation; Nitrate; Hydrogen; Nickel; Magnesium cation; Ubiquinone; Nitric oxide; L-Noradrenaline; Nitrogen; L-Adrenaline; Menaquinone; L-Fucose; Trimethylamine N-oxide; Bacitracin; Tetrathionate; (3R)-3-Hydroxydodecanoyl-[acyl-carrier protein]; 2-Demethylmenaquinone; Fe-enterobactin; Vancomycin; Lead; Polymyxin B; N-(3-(S)-Hydroxybutyryl)homoserine lactone; 3-Hydroxy-palmitic acid methyl ester; Ramoplanin A2; Colistin sulfate; Fe3+; AI-2; 3',5'-Cyclic diGMP; CAI-1; 12-Methyltetradecanoic acid; cis-11-Methyl-2-dodecenoic acid; AIP-1; CSP; AIP-2; AIP-3; AIP-4; AgrD1 peptide

The pathway described above: Two-component system - Polynucleobacter corsicus
KEGG pathway pcos02020
Class: Environmental Information Processing > Signal transduction

Two-component signal transduction systems enable bacteria to sense, respond, and adapt to changes in their environment or in their intracellular state. Each two-component system consists of a sensor protein-histidine kinase (HK) and a response regulator (RR). In the prototypical two-component pathway, the sensor HK phosphorylates its own conserved His residue in response to a signal(s) in the environment. Subsequently, the phosphoryl group of HK is transferred onto a specific Asp residue on the RR. The activated RR can then effect changes in cellular physiology, often by regulating gene expression. Two-component pathways thus often enable cells to sense and respond to stimuli by inducing changes in transcription.

Related pathways
* Oxidative phosphorylation; Peptidoglycan biosynthesis; Nitrogen metabolism; Bacterial chemotaxis; Flagellar assembly; Bacterial secretion system
